One subsystem of Minicystis-rosea (paromita98/RECONSTRUCTION-OF-GENOME-SCALE-METABOLIC-MODEL), a genome-scale metabolic model of Minicystis rosea: 4 reactions and 4 genes.

1. hydrogen-peroxide:hydrogen-peroxide oxidoreductase, EC 1.11.1.6, 1.11.1.21
   2 H2O2 -> 2 H2O + O2  (cytosol)
   Genes: NZ_CP016211_1_13307766_13305637 or NZ_CP016211_1_14144534_14145814 or NZ_CP016211_1_1621853_1620405

2. methanol:hydrogen-peroxide oxidoreductase, EC 1.11.1.6, 1.11.1.21
   H2O2 + Methanol -> 2 H2O + Formaldehyde  (cytosol)
   Genes: NZ_CP016211_1_13307766_13305637 or NZ_CP016211_1_14144534_14145814 or NZ_CP016211_1_1621853_1620405

3. Hydorogen-peroxide:hydrogen-peroxide oxidoreductase, EC 1.11.1.6, 1.11.1.21
   4 O2 + 2 3-Hydroxyanthranilate -> 2 H+ + 2 H2O2 + 2 O2- + Cinnavalininate  (cytosol)
   Genes: NZ_CP016211_1_13307766_13305637 or NZ_CP016211_1_14144534_14145814 or NZ_CP016211_1_1621853_1620405

4. Superoxide:superoxide oxidoreductase, EC 1.15.1.1
   2 H+ + 2 O2- -> H2O2 + O2  (cytosol)
   Genes: NZ_CP016211_1_240901_240326

Genes: NZ_CP016211_1_13307766_13305637, NZ_CP016211_1_14144534_14145814, NZ_CP016211_1_1621853_1620405, NZ_CP016211_1_240901_240326

Subsystem: superoxide radicals degradation